Dimethylallyl diphosphate biosynthesis in Rhodanobacter spathiphylli B39

Class: Isoprenoid biosynthesis. Proteins placed by automatic annotation (unreviewed entries).

Sub-pathway: dimethylallyl diphosphate from (2E)-4-hydroxy-3-methylbutenyl diphosphate
Step 1 of 1: 4-hydroxy-3-methylbut-2-enyl diphosphate reductase (EC 1.17.7.4). Genes: ispH (UU7_01897, I4W5Y3)
  dimethylallyl diphosphate + 2 oxidized [2Fe-2S]-[ferredoxin] + H2O = (2E)-4-hydroxy-3-methylbut-2-enyl diphosphate + 2 reduced [2Fe-2S]-[ferredoxin] + 2 H(+) [RHEA:24825]
  isopentenyl diphosphate + 2 oxidized [2Fe-2S]-[ferredoxin] + H2O = (2E)-4-hydroxy-3-methylbut-2-enyl diphosphate + 2 reduced [2Fe-2S]-[ferredoxin] + 2 H(+) [RHEA:24488]
